Organism: Streptomyces prasinopilosus. Proteins placed by automatic annotation (unreviewed entries).

Other members. Genes: pafA (SAMN05216505_107144, A0A1G6UGH1)

Pathway: protein pupylation (protein modification) in Streptomyces prasinopilosus.
